L-phenylalanine biosynthesis in Mycolicibacterium chitae

Class: Amino-acid biosynthesis. Proteins placed by automatic annotation (unreviewed entries).

Sub-pathway: phenylpyruvate from prephenate
Step 1 of 1: prephenate dehydratase (EC 4.2.1.51). Genes: pheA (NCTC10485_00118, A0A3S4SVI4)
  prephenate + H(+) = 3-phenylpyruvate + CO2 + H2O [RHEA:21648]
